Organism: Pseudaquabacterium pictum. Proteins placed by automatic annotation (unreviewed entries).

Sub-pathway: CO(2) and NH(3) from urea (urease route)
Step 1 of 1: urease (EC 3.5.1.5). Genes: ureA (AQPW35_28150, A0A480AQB5), ureC (AQPW35_28120, A0A480AQR7), ureB (AQPW35_28130, A0A480AUD4)
  urea + 2 H2O + H(+) = hydrogencarbonate + 2 NH4(+) [RHEA:20557]

Pathway: urea degradation (nitrogen metabolism) in Pseudaquabacterium pictum.
